FMN biosynthesis in Planktothrix tepida PCC 9214

Class: Cofactor biosynthesis. Proteins placed by automatic annotation (unreviewed entries).

Sub-pathway: FMN from riboflavin (ATP route)
Step 1 of 1: riboflavin kinase (EC 2.7.1.26); FAD synthase (EC 2.7.7.2). Genes: PL9214500211 (A0A1J1LLZ7)
  riboflavin + ATP = FMN + ADP + H(+) [RHEA:14357]
  FMN + ATP + H(+) = FAD + diphosphate [RHEA:17237]
